Fatty acid biosynthesis in Anaplasma marginale str. Florida

Class: Lipid metabolism. Proteins placed by automatic annotation (unreviewed entries).

Member: enoyl-[acyl-carrier-protein] reductase (NADH) (EC 1.3.1.9). Genes: fab1 (AMF_313, B9KI72)
  a 2,3-saturated acyl-[ACP] + NAD(+) = a (2E)-enoyl-[ACP] + NADH + H(+) [RHEA:10240]
Member: beta-ketoacyl-[acyl-carrier-protein] synthase III (EC 2.3.1.180). Genes: fabH (AMF_651, B9KJ28)
  malonyl-[ACP] + acetyl-CoA + H(+) = 3-oxobutanoyl-[ACP] + CO2 + CoA [RHEA:12080]
Member: 3-oxoacyl-[acyl-carrier-protein] reductase (EC 1.1.1.100). Genes: fabG (AMF_436, B9KII5)
  a (3R)-hydroxyacyl-[ACP] + NADP(+) = a 3-oxoacyl-[ACP] + NADPH + H(+) [RHEA:17397]
Member: beta-ketoacyl-[acyl-carrier-protein] synthase I (EC 2.3.1.41); beta-ketoacyl-[acyl-carrier-protein] synthase II (EC 2.3.1.179). Genes: fabB (AMF_252, B9KI14)
  a fatty acyl-[ACP] + malonyl-[ACP] + H(+) = a 3-oxoacyl-[ACP] + holo-[ACP] + CO2 [RHEA:22836]
  (9Z)-hexadecenoyl-[ACP] + malonyl-[ACP] + H(+) = 3-oxo-(11Z)-octadecenoyl-[ACP] + holo-[ACP] + CO2 [RHEA:55040]
Other members. Genes: acpP (AMF_253, B9KI15)
